Ubiquinone biosynthesis in Lichenicola cladoniae

Class: Cofactor biosynthesis. Proteins placed by automatic annotation (unreviewed entries).

Member: 4-hydroxybenzoate polyprenyltransferase (EC 2.5.1.39). Genes: ubiA (HN018_01425, A0A6M8HW11)
  all-trans-octaprenyl diphosphate + 4-hydroxybenzoate = 4-hydroxy-3-(all-trans-octaprenyl)benzoate + diphosphate [RHEA:27782]
Member: 2-methoxy-6-polyprenyl-1,4-benzoquinol methylase (EC 2.1.1.201); demethylmenaquinone methyltransferase (EC 2.1.1.163). Genes: ubiE (HN018_09090, A0A6M8HP03)
  a 2-methoxy-6-(all-trans-polyprenyl)benzene-1,4-diol + S-adenosyl-L-methionine = a 5-methoxy-2-methyl-3-(all-trans-polyprenyl)benzene-1,4-diol + S-adenosyl-L-homocysteine + H(+) [RHEA:28286]
  a 2-demethylmenaquinol + S-adenosyl-L-methionine = a menaquinol + S-adenosyl-L-homocysteine + H(+) [RHEA:42640]
Member: 3-demethylubiquinol 3-O-methyltransferase (EC 2.1.1.64); 2-polyprenyl-6-hydroxyphenol methylase (EC 2.1.1.222). Genes: ubiG (HN018_06595, A0A6M8HN63)
  a 3-demethylubiquinol + S-adenosyl-L-methionine = a ubiquinol + S-adenosyl-L-homocysteine + H(+) [RHEA:44380]
  a 3-(all-trans-polyprenyl)benzene-1,2-diol + S-adenosyl-L-methionine = a 2-methoxy-6-(all-trans-polyprenyl)phenol + S-adenosyl-L-homocysteine + H(+) [RHEA:31411]
Member: 3-demethoxyubiquinol 3-hydroxylase (EC 1.14.99.60). Genes: coq7 (HN018_16815, A0A6M8HTC6)
  a 5-methoxy-2-methyl-3-(all-trans-polyprenyl)benzene-1,4-diol + AH2 + O2 = a 3-demethylubiquinol + A + H2O [RHEA:50908]
Other members. Genes: HN018_02995 (A0A6M8HLD2), ubiM (HN018_07035, A0A6M8HN29)
